hydroxymethylpyrimidine salvage

Organism: Coccomyxa subellipsoidea C-169
Source: CsubellipsoideaCyc 1.0 (computationally predicted pathway/genome database)

Steps:
1. ATP + 4-amino-2-methyl-5-pyrimidinemethanol => H+ + ADP + 4-amino-2-methyl-5-(phosphooxymethyl)pyrimidine (EC 2.7.1.49; OHMETPYRKIN-RXN)
   enzyme: hydroxymethylpyrimidine kinase, encoded by 2352; evidence: computational
2. 4-amino-2-methyl-5-(phosphooxymethyl)pyrimidine + ATP => 4-amino-2-methyl-5-(diphosphomethyl)pyrimidine + ADP (EC 2.7.4.7; PYRIMSYN3-RXN)
   enzyme: phosphohydroxymethylpyrimidine kinase, encoded by 2352; evidence: computational

Genes (1): 2352

Identifier: PWY-6910
Synonyms: HMP salvage
Pathway class: Thiamine Diphosphate Salvage
Evidence: computational

Summary:
Supporting evidence for this pathway in Coccomyxa subellipsoidea C-169: This pathway is on the list of Accept-If-Predicted Pathways, which includes pathways that are present widely throughout the plant kingdom. 

Summary from MetaCyc:

General Background

Thiamin diphosphate, also known as vitamin B1, is known to play a fundamental role in energy metabolism. It is an essential cofactor for a variety of enzymes such as transketolase, pyruvate dehydrogenase, pyruvate decarboxylase, and α-ketoglutarate dehydrogenase [PMID 15326535]. Its discovery followed from the original early research on the anti-beriberi factor found in rice bran. Beriberi, a neurological disease, was particularly prevalent in Asia, where the refining of rice resulted in the removal of the thiamin-containing husk. Thiamin is synthesized de novo by microorganisms, plants and some lower eukaryotes (e.g. Plasmodium), but not by higher eukaryotes, which must obtain it through their diet.

About This Pathway

Since the de novo biosynthesis of thiamine diphosphate is a very complex process, many organisms possess various salvage pathways thart enable them to rescue thiamin fragments obtained from the environment. This pathway describes the salvage of 4-amino-2-methyl-5-pyrimidinemethanol (HMP), a degradation product of thiamin that can be generated by thiaminase enzymes.

The salvaged HMP is phosphorylated to form 4-amino-2-methyl-5-(diphosphomethyl)pyrimidine, which is incorporated into the de novo thiamin biosynthetic pathway [PMID 18054064]. In most cases the salvage reaction is catalyzed by the biosynthetic enzyme that catalyzes the following reaction, which is part of the de novo pathway.
